Minicystis-rosea (paromita98/RECONSTRUCTION-OF-GENOME-SCALE-METABOLIC-MODEL): neolinustatin bioactivation
Organism: Minicystis rosea
15 reactions and 1 gene.

reaction | equation | compartment | EC | gene rule | PMID
rxn00020_c0: cellobiose glucohydrolase | H2O + CELB => 2 beta-D-Glucose | cytosol | 3.2.1.21 | NZ_CP016211_1_3885869_3887206 | -
rxn00222_c0: cellobiose glucohydrolase | H2O + CELB => 2 D-Glucose | cytosol | 3.2.1.21 | NZ_CP016211_1_3885869_3887206 | -
rxn09978_c0: beta-glucosidase (methyl-alpha-D-glucoside) | H2O + alpha-Methyl-D-glucoside <=> D-Glucose + Methanol | cytosol | 3.2.1.21 | NZ_CP016211_1_3885869_3887206 | -
rxn09979_c0: beta-glucosidase | H2O + beta-Methylglucoside <=> D-Glucose + Methanol | cytosol | 3.2.1.21 | NZ_CP016211_1_3885869_3887206 | -
rxn03402_c0: beta-D-Glucosyl-2-coumarinate glucohydrolase | H2O + beta-D-Glucosyl-2-coumarinate => D-Glucose + 2-Coumarinate | cytosol | 3.2.1.21 | NZ_CP016211_1_3885869_3887206 | -
rxn06403_c0: D-Glucoside glucohydrolase | H2O + D-Glucoside => D-Glucose + ROH | cytosol | 3.2.1.21 | NZ_CP016211_1_3885869_3887206 | -
rxn06823_c0: Cyanoglycoside glucohydrolase | H2O + Cyanoglycoside => D-Glucose + Cyanohydrin | cytosol | 3.2.1.21 | NZ_CP016211_1_3885869_3887206 | -
rxn15007_c0: cellobiose glucohydrolase | H2O + beta-Cellobiose => 2 beta-D-Glucose | cytosol | 3.2.1.21 | NZ_CP016211_1_3885869_3887206 | -
rxn15033_c0: cellobiose glucohydrolase | H2O + alpha-Cellobiose => 2 ALPHA-D-GLUCOSE | cytosol | 3.2.1.21 | NZ_CP016211_1_3885869_3887206 | -
rxn15501_c0: Cyanoglycoside glucohydrolase | H2O + Cyanoglycoside => beta-D-Glucose + Cyanohydrin | cytosol | 3.2.1.21 | NZ_CP016211_1_3885869_3887206 | -
rxn15502_c0: Cyanoglycoside glucohydrolase | H2O + Cyanoglycoside => Cyanohydrin + ALPHA-D-GLUCOSE | cytosol | 3.2.1.21 | NZ_CP016211_1_3885869_3887206 | -
rxn15505_c0: beta-D-Glucosyl-2-coumarinate glucohydrolase | H2O + beta-D-Glucosyl-2-coumarinate => beta-D-Glucose + 2-Coumarinate | cytosol | 3.2.1.21 | NZ_CP016211_1_3885869_3887206 | -
rxn15506_c0: beta-D-Glucosyl-2-coumarinate glucohydrolase | H2O + beta-D-Glucosyl-2-coumarinate => 2-Coumarinate + ALPHA-D-GLUCOSE | cytosol | 3.2.1.21 | NZ_CP016211_1_3885869_3887206 | -
rxn15575_c0: 1,4-beta-D-Glucan glucohydrolase | H2O + Cellulose => beta-D-Glucose | cytosol | 3.2.1.21 | NZ_CP016211_1_3885869_3887206 | -
rxn90112_c0: Extracellular cellulose degradation | 499 H2O + Cellulose-e0 => 500 D-Glucose | extracellular space | 3.2.1.21 | NZ_CP016211_1_3885869_3887206 | -